Pathway: Ethylbenzene degradation - Methylibium sp. Pch-M
KEGG pathway metp00642
Organism: Methylibium sp. Pch-M (Prokaryotes > Bacteria > Betaproteobacteria > Methylibium)
Genes are placed on KEGG's reference pathway by orthology. The organism may not use every step.
Only part of this genome's gene assignments is listed here.
Class: Metabolism > Xenobiotics biodegradation and metabolism

[Reactions]
Benzoylacetyl-CoA => Acetyl-CoA + Benzoyl-CoA. Benzoylacetyl-CoA + CoA <=> Benzoyl-CoA + Acetyl-CoA (R05506, EC 2.3.1.16). Catalysed by acetyl-CoA acyltransferase: C1M51_11210.
